AMP biosynthesis via salvage pathway in Zeimonas arvi

Class: Purine metabolism. Proteins placed by automatic annotation (unreviewed entries).

Sub-pathway: AMP from ADP
Step 1 of 1: adenylate kinase (EC 2.7.4.3). Genes: adk (FHP08_09290, A0A5C8NYD1)
  AMP + ATP = 2 ADP [RHEA:12973]
